Organism: Steroidobacter denitrificans DSM 18526, genome GCF_001579945.1 (Gammaproteobacteria); 1 of 12 orthologous groups of one pathway present.

- CpaF, Flp/Tad pilus assembly ATPase CpaF/TadA (COG4962): ACG33_RS08405 (WP_066920323.1, 350 aa)
Not found in this genome: CpaA (COG4960), CpaB (COG3745), CpaC (COG4964), CpaE (COG4963), Flp (COG3847), RcpB (COG6008), TadB (COG4965), TadC (COG2064), TadD (COG5010), TadE (COG4961), TadF (COG6007)

Pathway or system: Flp/Tad pili.
